Protein lipoylation via endogenous pathway in Jaminaea rosea

Class: Protein modification. Proteins placed by automatic annotation (unreviewed entries).

Sub-pathway: protein N(6)-(lipoyl)lysine from octanoyl-[acyl-carrier-protein]
Step 2 of 2: lipoyl synthase (EC 2.8.1.8). Genes: BDZ90DRAFT_233839 (A0A316ULK4)
  [[Fe-S] cluster scaffold protein carrying a second [4Fe-4S](2+) cluster] + N(6)-octanoyl-L-lysyl-[protein] + 2 oxidized [2Fe-2S]-[ferredoxin] + 2 S-adenosyl-L-methionine + 4 H(+) = [[Fe-S] cluster scaffold protein] + N(6)-[(R)-dihydrolipoyl]-L-lysyl-[protein] + 4 Fe(3+) + 2 hydrogen sulfide + 2 5'-deoxyadenosine + 2 L-methionine + 2 reduced [2Fe-2S]-[ferredoxin] [RHEA:16585]

Not placed at a step:
Other members. Genes: BDZ90DRAFT_233004 (A0A316UNR7)
